A KEGG organism pathway
Organism: Vibrio scophthalmi (Prokaryotes > Bacteria > other Gammaproteobacteria > Vibrio)
Genes are placed on KEGG's reference pathway by orthology. The organism may not use every step.

[Reactions]
- L-Aspartate => 4-Phospho-L-aspartate. ATP + L-Aspartate <=> ADP + 4-Phospho-L-aspartate (R00480, EC 2.7.2.4). Catalysed by aspartate kinase: lysC (VSVS12_00579), VSVS12_02757; bifunctional aspartokinase / homoserine dehydrogenase 1: thrA (VSVS12_02623); bifunctional aspartokinase / homoserine dehydrogenase 2: metL (VSVS12_00367).
- Sulfate => Adenylyl sulfate. ATP + Sulfate <=> Diphosphate + Adenylyl sulfate (R00529, EC 2.7.7.4). Catalysed by sulfate adenylyltransferase subunit 1: cysN (VSVS12_00507); sulfate adenylyltransferase subunit 2: cysD (VSVS12_00506).
- Pyruvate + L-Aspartate 4-semialdehyde => (2S,4S)-4-Hydroxy-2,3,4,5-tetrahydrodipicolinate. L-Aspartate 4-semialdehyde + Pyruvate <=> (2S,4S)-4-Hydroxy-2,3,4,5-tetrahydrodipicolinate + H2O (R10147, EC 4.3.3.7). Catalysed by 4-hydroxy-tetrahydrodipicolinate synthase: dapA (VSVS12_01044).
- (2S,4S)-4-Hydroxy-2,3,4,5-tetrahydrodipicolinate => 2,3,4,5-Tetrahydrodipicolinate. 2,3,4,5-Tetrahydrodipicolinate + NAD+ + H2O <=> (2S,4S)-4-Hydroxy-2,3,4,5-tetrahydrodipicolinate + NADH + H+ (R04198, EC 1.17.1.8). Catalysed by 4-hydroxy-tetrahydrodipicolinate reductase: dapB (VSVS12_02552).
- (2S,4S)-4-Hydroxy-2,3,4,5-tetrahydrodipicolinate => 2,3,4,5-Tetrahydrodipicolinate. 2,3,4,5-Tetrahydrodipicolinate + NADP+ + H2O <=> (2S,4S)-4-Hydroxy-2,3,4,5-tetrahydrodipicolinate + NADPH + H+ (R04199, EC 1.17.1.8). Catalysed by 4-hydroxy-tetrahydrodipicolinate reductase: dapB.

[Other genes on the map]
- VSVS12_01112: Aspartate-semialdehyde dehydrogenase [K00133; EC 1.2.1.11]
- VSVS12_02277: Aspartate-semialdehyde dehydrogenase [K00133; EC 1.2.1.11]

Name of this pathway: Monobactam biosynthesis - Vibrio scophthalmi
KEGG pathway vsc00261
Class: Metabolism > Biosynthesis of other secondary metabolites
